One subsystem of AGORA2 Vibrio fluvialis PG41, a genome-scale metabolic model of Vibrio fluvialis PG41, version 2.01: 17 reactions and 18 genes.

reaction | equation | compartment | EC | gene rule | PMID
oxidoreductase | 2-Octaprenyl-3-methyl-6-methoxy-1,4-benzoquinone + NADPH + O2 → H2O + NADP+ + 2-Octaprenyl-3-methyl-5-hydroxy-6-methoxy-1,4-benzoquinone | cytosol | 1.14.13.- | g.210314.CDS.4169 or g.210314.CDS.786 | -
2-octaprenyl-6-methoxyphenol hydroxylase | 2-Octaprenyl-6-methoxyphenol + O2 → 2-Octaprenyl-6-methoxy-1,4-benzoquinone + H2O | cytosol | 1.14.13.- | g.210314.CDS.4469 | -
S-adenosylmethione:2-demthylmenaquinone methyltransferase (menaquinone 8) | 2-Demethylmenaquinone 8 + S-Adenosyl-L-methionine ⇌ S-Adenosyl-L-homocysteine + H+ + Menaquinone 8 | cytosol | - | g.210314.CDS.4400 | -
2-heptaprenyl-1,4-naphthoquinone methyltransferase (EC 2.1.1.163) | S-Adenosyl-L-methionine + Demethylphylloquinone ⇌ S-Adenosyl-L-homocysteine + H+ + phylloquinone | cytosol | 2.1.1.- | ((g.210314.CDS.4400)) or ((g.210314.CDS.4400)) | -
Chorismate pyruvate lyase | chorismate → 4-hydroxybenzoate + Pyruvate | cytosol | 4.1.3.40 | g.210314.CDS.4607 | -
Hydroxybenzoate octaprenyltransferase | 4-hydroxybenzoate + all-trans-Octaprenyl diphosphate → 3-Octaprenyl-4-hydroxybenzoate + Diphosphate | cytosol | 2.5.1.39 | g.210314.CDS.4447 | -
Octaprenyl-hydroxybenzoate decarboxylase | 3-Octaprenyl-4-hydroxybenzoate + H+ → 2-Octaprenylphenol + CO2 | cytosol | 4.1.1.- | ((g.210314.CDS.4138)) or ((g.210314.CDS.2071)) | -
R04987 | 2-Octaprenylphenol + H+ + NADPH + O2 → 2-Octaprenyl-6-hydroxyphenol + H2O + NADP+ | cytosol | 1.14.13.- | g.210314.CDS.4181 | -
isochorismate synthase | chorismate ⇌ Isochorismate | cytosol | 5.4.99.6 | ((g.210314.CDS.2177)) or ((g.210314.CDS.2625)) | -
2-succinyl-5-enolpyruvyl-6-hydroxy-3-cyclohexene-1-carboxylic-acid synthase | 2-Oxoglutarate + H+ + Isochorismate → 2-Succinyl-5-enolpyruvyl-6-hydroxy-3-cyclohexene-1-carboxylate + CO2 | cytosol | 2.2.1.9 | g.210314.CDS.2435 | -
2-succinyl-6-hydroxy-2,4-cyclohexadiene-1-carboxylate synthase | 2-Succinyl-5-enolpyruvyl-6-hydroxy-3-cyclohexene-1-carboxylate → 2-Succinyl-6-hydroxy-2,4-cyclohexadiene-1-carboxylate + Pyruvate | cytosol | 4.2.99.20 | g.210314.CDS.2915 | -
O-succinylbenzoate-CoA synthase | 2-Succinyl-6-hydroxy-2,4-cyclohexadiene-1-carboxylate → H2O + o-Succinylbenzoate | cytosol | 4.2.1.- | g.210314.CDS.2836 | -
o-succinylbenzoate-CoA ligase | ATP + CoA + o-Succinylbenzoate → AMP + Diphosphate + O-Succinylbenzoyl-CoA | cytosol | 6.2.1.26 | g.210314.CDS.2765 | -
1,4-dihydroxy-2-naphthoyl-CoA synthase | H+ + O-Succinylbenzoyl-CoA → 1,4-Dihydroxy-2-naphthoyl-CoA + H2O | cytosol | - | ((g.210314.CDS.2728)) or ((g.210314.CDS.183)) | -
naphthoate synthase | O-Succinylbenzoyl-CoA → CoA + 1,4-Dihydroxy-2-naphthoate | cytosol | 4.1.3.36 | ((g.210314.CDS.2728)) or ((g.210314.CDS.183)) | -
1,4-dihydroxy-2-naphthoate octaprenyltransferase (EC 2.5.1.74) | 1,4-Dihydroxy-2-naphthoate + Phytyl diphosphate ⇌ CO2 + Demethylphylloquinone + H+ + Diphosphate | cytosol | 2.5.1.74 | g.210314.CDS.1267 | -
1,4-dihydroxy-2-naphthoate octaprenyltransferase | 1,4-Dihydroxy-2-naphthoate + H+ + all-trans-Octaprenyl diphosphate → 2-Demethylmenaquinol 8 + CO2 + Diphosphate | cytosol | 2.5.1.74 | g.210314.CDS.1267 | -

Subsystem: Ubiquinone and other terpenoid-quinone biosynthesis